# Arginine biosynthesis - Sphingobacteriaceae bacterium GW460-11-11-14-LB5
KEGG pathway sbx00220
Organism: Sphingobacteriaceae bacterium GW460-11-11-14-LB5 (Prokaryotes > Bacteria > Bacteroidota > unclassified Sphingobacteriaceae)
Genes are placed on KEGG's reference pathway by orthology. The organism may not use every step.
Class: Metabolism > Amino acid metabolism

## Arginine biosynthesis, glutamate => acetylcitrulline => arginine (module M00845, partly present)
1. L-Glutamate => N-Acetyl-L-glutamate. Reaction R00259. No gene is listed for this step.
2. N-Acetyl-L-glutamate => N-Acetyl-L-glutamate 5-phosphate. ATP + N-Acetyl-L-glutamate <=> ADP + N-Acetyl-L-glutamate 5-phosphate (R02649, EC 2.7.2.8). Catalysed by acetylglutamate kinase: CA265_18510.
3. N-Acetyl-L-glutamate 5-phosphate => N-Acetyl-L-glutamate 5-semialdehyde. N-Acetyl-L-glutamate 5-semialdehyde + Orthophosphate + NADP+ <=> N-Acetyl-L-glutamate 5-phosphate + NADPH + H+ (R03443, EC 1.2.1.38). Catalysed by N-acetyl-gamma-glutamyl-phosphate reductase: CA265_18540.
4. N-Acetyl-L-glutamate 5-semialdehyde => N-Acetylornithine. N-Acetylornithine + 2-Oxoglutarate <=> N-Acetyl-L-glutamate 5-semialdehyde + L-Glutamate (R02283, EC 2.6.1.11). Catalysed by acetylornithine/N-succinyldiaminopimelate aminotransferase: CA265_18530.
5. N-Acetylornithine + Carbamoyl phosphate => N-Acetyl-L-citrulline. Reaction R07245. No gene is listed for this step.
6. N-Acetyl-L-citrulline => L-Citrulline. N-Acetyl-L-citrulline + H2O <=> Acetate + L-Citrulline (R09107, EC 3.5.1.16). Catalysed by acetylornithine deacetylase: CA265_00205, CA265_18500.
7. L-Citrulline + L-Aspartate => N-(L-Arginino)succinate. ATP + L-Citrulline + L-Aspartate <=> AMP + Diphosphate + N-(L-Arginino)succinate (R01954, EC 6.3.4.5). Catalysed by argininosuccinate synthase: CA265_18545.
8. N-(L-Arginino)succinate => L-Arginine + Fumarate. N-(L-Arginino)succinate <=> Fumarate + L-Arginine (R01086, EC 4.3.2.1). Catalysed by argininosuccinate lyase: CA265_18485.

## Ornithine-ammonia cycle (module M00978, partly present)
1. Ammonia => L-Glutamine. ATP + L-Glutamate + Ammonia <=> ADP + Orthophosphate + L-Glutamine (R00253, EC 6.3.1.2). Catalysed by glutamine synthetase: CA265_05180, CA265_24865.
2. L-Glutamine => Carbamoyl phosphate. 2 ATP + L-Glutamine + HCO3- + H2O <=> 2 ADP + Orthophosphate + L-Glutamate + Carbamoyl phosphate (R00575, EC 6.3.5.5). Catalysed by carbamoyl-phosphate synthase large subunit: CA265_20080; carbamoyl-phosphate synthase small subunit: CA265_15240.
3. Carbamoyl phosphate => L-Citrulline. Reaction R01398. No gene is listed for this step.
4. L-Citrulline => N-(L-Arginino)succinate. Reaction R01954 (CA265_18545), as in step 7 of module M00845.
5. N-(L-Arginino)succinate => L-Arginine. Reaction R01086 (CA265_18485), as in step 8 of module M00845.
6. L-Arginine => CO2 + Ammonia. Reaction R13308. No gene is listed for this step.

## Further reactions
N-Acetylornithine => L-Ornithine. N-Acetylornithine + H2O <=> Acetate + L-Ornithine (R00669, EC 3.5.1.16). Catalysed by acetylornithine deacetylase: CA265_00205, CA265_18500.
L-Glutamate <=> Ammonia. L-Glutamate + NAD+ + H2O <=> 2-Oxoglutarate + Ammonia + NADH + H+ (R00243, EC 1.4.1.3). Catalysed by glutamate dehydrogenase (NAD(P)+): CA265_03475.
L-Glutamate <=> Ammonia. L-Glutamate + NADP+ + H2O <=> 2-Oxoglutarate + Ammonia + NADPH + H+ (R00248, EC 1.4.1.3). Catalysed by glutamate dehydrogenase (NAD(P)+): CA265_03475.
L-Arginine <=> L-Citrulline. L-Arginine + H2O <=> L-Citrulline + Ammonia (R00552, EC 3.5.3.6). Catalysed by arginine deiminase: CA265_10475.
L-Glutamine => Ammonia. L-Glutamine + H2O <=> L-Glutamate + Ammonia (R00256, EC 6.3.5.5). Catalysed by carbamoyl-phosphate synthase large subunit: CA265_20080; carbamoyl-phosphate synthase small subunit: CA265_15240.
2-Oxoglutarate => L-Glutamate. L-Aspartate + 2-Oxoglutarate <=> Oxaloacetate + L-Glutamate (R00355, EC 2.6.1.1). Catalysed by aspartate aminotransferase: CA265_18470, CA265_11680, CA265_07515.
